Biotin biosynthesis in Eikenella longinqua

Class: Cofactor biosynthesis. Proteins placed by automatic annotation (unreviewed entries).

Sub-pathway: biotin from 7,8-diaminononanoate
Step 2 of 2: biotin synthase (EC 2.8.1.6). Genes: bioB (A7P95_00350, A0A1A9S3D8)
  (4R,5S)-dethiobiotin + (sulfur carrier)-SH + 2 reduced [2Fe-2S]-[ferredoxin] + 2 S-adenosyl-L-methionine = (sulfur carrier)-H + biotin + 2 5'-deoxyadenosine + 2 L-methionine + 2 oxidized [2Fe-2S]-[ferredoxin] [RHEA:22060]
